Pathway: Fructose and mannose metabolism - Erysipelothrix amsterdamensis
KEGG pathway eams00051
Organism: Erysipelothrix amsterdamensis (Prokaryotes > Bacteria > other Bacillota > Erysipelothrix)
Genes are placed on KEGG's reference pathway by orthology. The organism may not use every step.
Only part of this genome's gene assignments is listed here.
Class: Metabolism > Carbohydrate metabolism

## Reactions
D-Fructose 6-phosphate => D-Fructose 1,6-bisphosphate. ATP + D-Fructose 6-phosphate <=> ADP + D-Fructose 1,6-bisphosphate (R00756, EC 2.7.1.11). Catalysed by ATP-dependent phosphofructokinase / diphosphate-dependent phosphofructokinase: pfp (ERYAMS_01141).
D-Fructose 6-phosphate <=> D-Fructose 1,6-bisphosphate. Diphosphate + D-Fructose 6-phosphate <=> Orthophosphate + D-Fructose 1,6-bisphosphate (R00764, EC 2.7.1.90). Catalysed by ATP-dependent phosphofructokinase / diphosphate-dependent phosphofructokinase: pfp.
